Nucleotide interconversion in Ureaplasma urealyticum serovar 5 str ATCC 27817
Subsystem of AGORA2 Ureaplasma urealyticum serovar 5 str ATCC 27817, a genome-scale metabolic model of Ureaplasma urealyticum serovar 5 str ATCC 27817, version 2.01. It holds 40 reactions and 21 genes.

1. deoxycytidine kinase, EC 2.7.1.74
   ATP + Deoxycytidine ⇌ ADP + dCMP + H+  (cytosol)

2. Cytidylate Kinase (dCMP), EC 2.7.4.13, 2.7.4.14, 2.7.4.25
   ATP + dCMP ⇌ ADP + dCDP  (cytosol)
   Genes: UUR5_RS03540 or WP_004026983.1
   Rhea 25097; KEGG R01665; MetaNetX MNXR97053

3. adenylate kinase (dCTP)
   AMP + dCTP ⇌ ADP + dCDP  (cytosol)
   Genes: 518603.4.492_17.peg

4. Adenylate Kinase, EC 2.7.4.3
   AMP + ATP ⇌ 2 ADP  (cytosol)
   Genes: 518603.4.492_17.peg
   Rhea 12976; KEGG R00127; MetaNetX MNXR95450

5. adenylate kinase (dTTP)
   AMP + dTTP ⇌ ADP + dTDP  (cytosol)
   Genes: 518603.4.492_17.peg

6. adenylate kinase (dUTP)
   AMP + dUTP ⇌ ADP + dUDP  (cytosol)
   Genes: 518603.4.492_17.peg

7. ATP:dUMP Phosphotransferase, EC 3.2.1.18
   ATP + dUMP ⇌ ADP + dUDP  (cytosol)
   Genes: (UUR5_RS01140 or WP_004026078.1) or WP_004026755.1
   MetaNetX MNXR70065

8. adenylate kinase (Inorganic triphosphate), EC 2.7.4.3
   AMP + triphosphate(5-) ⇌ ADP + Diphosphate  (cytosol)
   Genes: WP_004025873.1 or UUR5_RS02510
   MetaNetX MNXR480

9. Adentylate Kinase (GTP), EC 2.7.4.10, 2.7.4.4
   AMP + GTP ⇌ ADP + GDP  (cytosol)
   Genes: 518603.4.492_17.peg
   MetaNetX MNXR95452

10. adenylate kinase (dATP)
   AMP + dATP ⇌ ADP + dADP  (cytosol)
   Genes: 518603.4.492_17.peg

11. guanylate kinase (GMPdATP), EC 2.7.4.8
   dATP + GMP ⇌ dADP + GDP  (cytosol)
   Genes: UUR5_RS01140 or WP_004026078.1
   MetaNetX MNXR69139

12. ATP:AMP Phosphotransferase Ec:2.7.4.11
   ATP + dAMP(2-) ⇌ ADP + dADP  (cytosol)
   Genes: UUR5_RS02510 or WP_004025873.1
   MetaNetX MNXR68634

13. adenylate kinase (dGTP)
   AMP + dGTP ⇌ ADP + dGDP  (cytosol)
   Genes: 518603.4.492_17.peg

14. Deoxyguanylate Kinase (dGMP:ATP), EC 2.7.4.12, 2.7.4.13, 2.7.4.8
   ATP + dGMP ⇌ ADP + dGDP  (cytosol)
   Genes: (WP_004026078.1 or UUR5_RS01140) or (UUR5_RS01140 or WP_004026078.1)
   Rhea 12700; KEGG R02090; MetaNetX MNXR97320

15. 3, 5-Bisphosphate Nucleotidase, EC 3.1.3.7, 3.1.3.97
   H2O + adenosine 3,5-bismonophosphate(4-) → AMP + phosphate  (cytosol)
   Rhea 10043; KEGG R00188; MetaNetX MNXR96321

16. CTP Synthase (NH3), EC 6.3.4.2
   ATP + Ammonium + UTP → ADP + CTP + 2 H+ + phosphate  (cytosol)
   Genes: WP_004025711.1 or UUR5_RS02690
   Rhea 16600; KEGG R00571; MetaNetX MNXR96944

17. adenylate kinase (CTP)
   AMP + CTP ⇌ ADP + CDP  (cytosol)
   Genes: 518603.4.492_17.peg

18. Cytidylate Kinase (CMP), EC 2.7.4.14, 2.7.4.25
   ATP + CMP ⇌ ADP + CDP  (cytosol)
   Genes: UUR5_RS03540 or WP_004026983.1
   Rhea 11603; KEGG R00512; MetaNetX MNXR97047

19. ATPcytidine 5-Phosphotransferase, EC 2.7.1.213, 2.7.1.48
   ATP + Cytidine → ADP + CMP + H+  (cytosol)
   Genes: UUR5_RS03255 or WP_004026048.1
   Rhea 24677; KEGG R00513; MetaNetX MNXR97041

20. cytidine kinase (GTP), EC 2.7.1.213, 2.7.1.48
   Cytidine + GTP → CMP + GDP + H+  (cytosol)
   Genes: UUR5_RS03255 or WP_004026048.1
   Rhea 28165; KEGG R00517; MetaNetX MNXR97042

21. ITPcytidine 5-phosphotransferase, EC 2.7.4.14
   Cytidine + ITP(3-) → CMP + H+ + IDP(3-)  (cytosol)
   Genes: UUR5_RS03540 or WP_004026983.1
   MetaNetX MNXR73711

22. UTPcytidine 5-phosphotransferase, EC 2.7.1.48
   Cytidine + UTP → CMP + H+ + UDP  (cytosol)
   Genes: UUR5_RS03255 or WP_004026048.1
   MetaNetX MNXR73672

23. Deoxyuridine Kinase (ATP:Deoxyuridine), EC 2.7.1.145, 2.7.1.21
   ATP + Deoxyuridine → ADP + dUMP + H+  (cytosol)
   Genes: WP_004025969.1 or UUR5_RS00090
   Rhea 28209; KEGG R02099; MetaNetX MNXR97817

24. Deoxyuridine Phosphorylase, EC 2.4.2.1, 2.4.2.2, 2.4.2.3, 2.4.2.4
   Deoxyuridine + phosphate ⇌ 2-Deoxy-D-ribose 1-phosphate + uracil  (cytosol)
   Genes: UUR5_RS02675 or UUR5_RS01390 or WP_004026174.1
   Rhea 22827; KEGG R02484; MetaNetX MNXR97818

25. Guanylate Kinase (GMP:ATP), EC 2.7.4.8
   ATP + GMP ⇌ ADP + GDP  (cytosol)
   Genes: (WP_004026078.1 or UUR5_RS01140) or (UUR5_RS01140 or WP_004026078.1)
   Rhea 20783; KEGG R00332; MetaNetX MNXR100144

26. Inosine hydrolase, EC 3.2.2.8
   H2O + Inosine → Hypoxanthine + D-ribose  (cytosol)
   Genes: WP_004025792.1
   MetaNetX MNXR69281

27. ATP:nucleoside-phosphate phosphotransferase
   ATP + Nucleoside phosphate ⇌ ADP + Nucleoside diphosphate  (cytosol)
   Genes: WP_004026078.1 or UUR5_RS01140

28. 5-Nucleotidase (XMP), EC 3.1.3.5
   H2O + Xanthosine 5-phosphate → phosphate + xanthosine  (cytosol)
   Genes: WP_042467620.1
   Rhea 28533; KEGG R02719; MetaNetX MNXR102029

29. Purine-Nucleoside Phosphorylase (Xanthosine), EC 2.4.2.-, 2.4.2.1
   phosphate + xanthosine ⇌ alpha-D-Ribose 1-phosphate + Xanthine  (cytosol)
   Genes: UUR5_RS02675 or WP_004026174.1
   Rhea 27641; KEGG R02297; MetaNetX MNXR103349

30. Purine-Nucleoside Phosphorylase (Adenosine), EC 2.4.2.1
   Adenosine + phosphate ⇌ Adenine + alpha-D-Ribose 1-phosphate  (cytosol)
   Genes: UUR5_RS02675 or WP_004026174.1
   Rhea 27645; KEGG R01561; MetaNetX MNXR103343

31. 5-Nucleotidase (AMP), EC 3.1.3.5
   AMP + H2O → Adenosine + phosphate  (cytosol)
   Genes: WP_042467620.1
   Rhea 29378; KEGG R00183; MetaNetX MNXR102037

32. 5-Nucleotidase (GMP), EC 3.1.3.5
   GMP + H2O → Guanosine + phosphate  (cytosol)
   Genes: WP_042467620.1
   Rhea 27717; KEGG R01227; MetaNetX MNXR100381

33. Thymidine Kinase (ATP:Thymidine), EC 2.7.1.145, 2.7.1.21
   ATP + Thymidine → ADP + dTMP + H+  (cytosol)
   Genes: UUR5_RS00090 or WP_004025969.1
   KEGG R01567; MetaNetX MNXR104885

34. DTMP Kinase, EC 2.7.4.12, 2.7.4.13, 2.7.4.9
   ATP + dTMP → ADP + dTDP  (cytosol)
   Genes: UUR5_RS00240 or WP_004026755.1
   Rhea 13520; KEGG R02094; MetaNetX MNXR97804

35. UMP Kinase, EC 2.7.4.14, 2.7.4.22, 2.7.4.4
   ATP + UMP ⇌ ADP + UDP  (cytosol)
   Genes: (UUR5_RS02510 or WP_004025873.1) or (WP_004026078.1 or UUR5_RS01140)
   KEGG R00158; MetaNetX MNXR105118

36. Uridine triphosphate:AMP phosphotransferase, EC 2.7.4.10
   AMP + UTP ⇌ ADP + UDP  (cytosol)
   Genes: 518603.4.492_17.peg
   MetaNetX MNXR73615

37. Deoxyadenosine Kinase, EC 2.7.1.145, 2.7.1.74, 2.7.1.76
   ATP + 2-deoxyadenosine → ADP + dAMP(2-) + H+  (cytosol)
   Genes: UUR5_RS00610 and UUR5_RS00610
   Rhea 23455; KEGG R02089; MetaNetX MNXR97079

38. 5-Nucleotidase (dAMP), EC 3.1.3.5, 3.1.3.89
   dAMP(2-) + H2O → 2-deoxyadenosine + phosphate  (cytosol)
   Genes: WP_042467620.1
   Rhea 29374; KEGG R02088; MetaNetX MNXR102036

39. 5-Nucleotidase (dGMP), EC 3.1.3.5, 3.1.3.89
   dGMP + H2O → Deoxyguanosine + phosphate  (cytosol)
   Genes: WP_042467620.1
   Rhea 29382; KEGG R01968; MetaNetX MNXR102038

40. ATP:Deoxyguanosine 5-Phosphotransferase, EC 2.7.1.113
   ATP + Deoxyguanosine → ADP + dGMP + H+  (cytosol)
   Genes: (UUR5_RS00610 and UUR5_RS00610) or UUR5_RS00610
   MetaNetX MNXR1527

Genes: 518603.4.492_17.peg, WP_004025873.1, UUR5_RS02510, WP_004025711.1, UUR5_RS02690, UUR5_RS03255, WP_004026048.1, UUR5_RS03540, WP_004026983.1, UUR5_RS00610, WP_004026078.1, UUR5_RS01140, UUR5_RS00240, WP_004026755.1, WP_004025969.1, UUR5_RS00090, UUR5_RS02675, UUR5_RS01390, WP_004026174.1, WP_004025792.1, WP_042467620.1